Biotin biosynthesis in Klebsiella variicola 342

Genome GCF_000019565.1 (Gammaproteobacteria); 6 of 8 orthologous groups present.

- UbiE, Ubiquinone/menaquinone biosynthesis C-methylase UbiE/MenG (COG2226): KPK_RS07680 (WP_012541040.1, 244 aa), KPK_RS09395 (WP_012541271.1, 264 aa), KPK_RS17865 (WP_012542398.1, 251 aa), KPK_RS21355 (WP_008805254.1, 240 aa), KPK_RS21370 (WP_008805251.1, 256 aa), KPK_RS25360 (WP_008807935.1, 251 aa)
- BioF, 7-keto-8-aminopelargonate synthetase (COG0156; EC 2.3.1.47): KPK_RS00660 (WP_008806850.1, 397 aa), KPK_RS17870 (WP_012542399.1, 385 aa), KPK_RS26890 (WP_012540253.1, 409 aa)
- BioA, Adenosylmethionine-8-amino-7-oxononanoate aminotransferase (COG0161; EC 2.6.1.62): KPK_RS15540 (WP_012542107.1, 442 aa), KPK_RS17880 (WP_012542401.1, 429 aa)
- BioD, Dethiobiotin synthetase (COG0132; EC 6.3.3.3): KPK_RS13740 (WP_012541855.1, 231 aa), KPK_RS17860 (WP_012542397.1, 240 aa)
- BioB, Biotin synthase (COG0502; EC 2.8.1.6): KPK_RS17875 (WP_012542400.1, 346 aa)
- BirA2, Biotin-protein ligase (COG0340; EC 6.3.4.15): KPK_RS25250 (WP_008808010.1, 320 aa)
Not found in this genome: CypX (COG2124), BioW (COG1424)
